Lipoprotein biosynthesis (diacylglyceryl transfer) in Xanthomarina gelatinilytica

Class: Protein modification. Proteins placed by automatic annotation (unreviewed entries).

Member: phosphatidylglycerol--prolipoprotein diacylglyceryl transferase (EC 2.5.1.145). Genes: lgt (D778_01078, M7MNG5)
  L-cysteinyl-[prolipoprotein] + a 1,2-diacyl-sn-glycero-3-phospho-(1'-sn-glycerol) = an S-1,2-diacyl-sn-glyceryl-L-cysteinyl-[prolipoprotein] + sn-glycerol 1-phosphate + H(+) [RHEA:56712]
